# Cell cycle organisation > mitosis and meiosis > meiotic recombination > meiotic crossover > class I interference-sensitive crossover pathway > MSH4-MSH5 Holliday junction stabilizing heterodimer > component MSH4

Organism: Cucumis sativus L.
Source: MapMan bin assignment (PLAZA 5.0)

Genes assigned to this bin (1):
- CsaV3_5G004390

Identifier: 13.3.5.5.1.2.1
Parent bin: Cell cycle organisation > mitosis and meiosis > meiotic recombination > meiotic crossover > class I interference-sensitive crossover pathway > MSH4-MSH5 Holliday junction stabilizing heterodimer
